Lipoprotein biosynthesis (diacylglyceryl transfer) in Chitinivorax tropicus

Class: Protein modification. Proteins placed by automatic annotation (unreviewed entries).

Member: phosphatidylglycerol--prolipoprotein diacylglyceryl transferase (EC 2.5.1.145). Genes: lgt (HNQ59_000535, A0A840MPU6)
  L-cysteinyl-[prolipoprotein] + a 1,2-diacyl-sn-glycero-3-phospho-(1'-sn-glycerol) = an S-1,2-diacyl-sn-glyceryl-L-cysteinyl-[prolipoprotein] + sn-glycerol 1-phosphate + H(+) [RHEA:56712]
